MapMan bin: Amino acid metabolism > serine group amino acid biosynthesis > cysteine
Species: Chenopodium quinoa
Database: MapMan bin assignment (MapMan store resource 546)
Identifier: 4.4.2
Parent bin: Amino acid metabolism > serine group amino acid biosynthesis
Child terms with annotated genes: Amino acid metabolism > serine group amino acid biosynthesis > cysteine > serine O-acetyltransferase (SAT) (4); Amino acid metabolism > serine group amino acid biosynthesis > cysteine > O-acetylserine sulfydrylase (OASS) (2)

Amino acid metabolism > serine group amino acid biosynthesis > cysteine > serine O-acetyltransferase (SAT) (4):
aur62017066-ra aur62029926-ra aur62033777-ra aur62040649-ra

Amino acid metabolism > serine group amino acid biosynthesis > cysteine > O-acetylserine sulfydrylase (OASS) (2):
aur62000966-ra, aur62002409-ra
